Organism: Candidatus Tachikawaea gelatinosa. Proteins placed by automatic annotation (unreviewed entries).

Sub-pathway: 2-hydroxy-3-oxobutyl phosphate from D-ribulose 5-phosphate
Step 1 of 1: 3,4-dihydroxy-2-butanone-4-phosphate synthase (EC 4.1.99.12). Genes: ribB (TGUWTKB_3180, A0A090AJD8)
  D-ribulose 5-phosphate = (2S)-2-hydroxy-3-oxobutyl phosphate + formate + H(+) [RHEA:18457]

Sub-pathway: 5-amino-6-(D-ribitylamino)uracil from GTP
Step 1 of 4: GTP cyclohydrolase II (EC 3.5.4.25). Genes: ribA (TGUWTKB_5370, A0A090AJX6)
  GTP + 4 H2O = 2,5-diamino-6-hydroxy-4-(5-phosphoribosylamino)-pyrimidine + formate + 2 phosphate + 3 H(+) [RHEA:23704]
Step 2 of 4: diaminohydroxyphosphoribosylaminopyrimidine deaminase (EC 3.5.4.26); 5-amino-6-(5-phosphoribosylamino)uracil reductase (EC 1.1.1.193). Genes: ribD (TGUWTKB_5270, A0A090AJW8)
  2,5-diamino-6-hydroxy-4-(5-phosphoribosylamino)-pyrimidine + H2O + H(+) = 5-amino-6-(5-phospho-D-ribosylamino)uracil + NH4(+) [RHEA:21868]
  5-amino-6-(5-phospho-D-ribitylamino)uracil + NADP(+) = 5-amino-6-(5-phospho-D-ribosylamino)uracil + NADPH + H(+) [RHEA:17845]

Sub-pathway: riboflavin from 2-hydroxy-3-oxobutyl phosphate and 5-amino-6-(D-ribitylamino)uracil
Step 1 of 2: 6,7-dimethyl-8-ribityllumazine synthase (EC 2.5.1.78). Genes: ribE (TGUWTKB_5280, A0A090AM71)
  (2S)-2-hydroxy-3-oxobutyl phosphate + 5-amino-6-(D-ribitylamino)uracil = 6,7-dimethyl-8-(1-D-ribityl)lumazine + phosphate + 2 H2O + H(+) [RHEA:26152]
Step 2 of 2: riboflavin synthase (EC 2.5.1.9). Genes: ribC (TGUWTKB_4470, A0A090AJP6)
  2 6,7-dimethyl-8-(1-D-ribityl)lumazine + H(+) = 5-amino-6-(D-ribitylamino)uracil + riboflavin [RHEA:20772]

Pathway: riboflavin biosynthesis (cofactor biosynthesis) in Candidatus Tachikawaea gelatinosa.
